L-arginine biosynthesis in Allokutzneria albata

Class: Amino-acid biosynthesis. Proteins placed by automatic annotation (unreviewed entries).

Sub-pathway: N(2)-acetyl-L-ornithine from L-glutamate
Step 1 of 4: amino-acid N-acetyltransferase (EC 2.3.1.1); glutamate N-acetyltransferase (EC 2.3.1.35). Genes: argJ (SAMN04489726_3733, A0A1G9WQB9)
  L-glutamate + acetyl-CoA = N-acetyl-L-glutamate + CoA + H(+) [RHEA:24292]
  N(2)-acetyl-L-ornithine + L-glutamate = N-acetyl-L-glutamate + L-ornithine [RHEA:15349]
Step 2 of 4: acetylglutamate kinase (EC 2.7.2.8). Genes: argB (SAMN04489726_3732, A0A1G9WPI6)
  N-acetyl-L-glutamate + ATP = N-acetyl-L-glutamyl 5-phosphate + ADP [RHEA:14629]
Step 3 of 4: N-acetyl-gamma-glutamyl-phosphate reductase (EC 1.2.1.38). Genes: argC (SAMN04489726_3734, A0A1G9WPF5)
  N-acetyl-L-glutamate 5-semialdehyde + phosphate + NADP(+) = N-acetyl-L-glutamyl 5-phosphate + NADPH + H(+) [RHEA:21588]
Step 4 of 4: acetylornithine transaminase (EC 2.6.1.11). Genes: argD (SAMN04489726_3731, A0A1G9WPZ5)
  N(2)-acetyl-L-ornithine + 2-oxoglutarate = N-acetyl-L-glutamate 5-semialdehyde + L-glutamate [RHEA:18049]

Sub-pathway: carbamoyl phosphate from bicarbonate
Step 1 of 1: carbamoyl-phosphate synthase (glutamine-hydrolyzing) (EC 6.3.5.5). Genes: carA (SAMN04489726_7875, A0A1H0DLR0)
  hydrogencarbonate + L-glutamine + 2 ATP + H2O = carbamoyl phosphate + L-glutamate + 2 ADP + phosphate + 2 H(+) [RHEA:18633]
  L-glutamine + H2O = L-glutamate + NH4(+) [RHEA:15889]
Step 1 of 1: carbamoyl-phosphate synthase (glutamine-hydrolyzing) (EC 6.3.5.5); carbamoyl-phosphate synthase (ammonia) (EC 6.3.4.16). Genes: carB (SAMN04489726_7876, A0A1H0DLS0)
  hydrogencarbonate + L-glutamine + 2 ATP + H2O = carbamoyl phosphate + L-glutamate + 2 ADP + phosphate + 2 H(+) [RHEA:18633]
  hydrogencarbonate + NH4(+) + 2 ATP = carbamoyl phosphate + 2 ADP + phosphate + 2 H(+) [RHEA:18029]

Sub-pathway: L-arginine from L-ornithine and carbamoyl phosphate
Step 2 of 3: argininosuccinate synthase (EC 6.3.4.5). Genes: argG (SAMN04489726_3509, A0A1G9WC40)
  L-citrulline + L-aspartate + ATP = 2-(N(omega)-L-arginino)succinate + AMP + diphosphate + H(+) [RHEA:10932]
Step 3 of 3: argininosuccinate lyase (EC 4.3.2.1). Genes: argH (SAMN04489726_3727, A0A1G9WPT4)
  2-(N(omega)-L-arginino)succinate = fumarate + L-arginine [RHEA:24020]

Not placed at a step:
Other members. Genes: argR (SAMN04489726_3729, A0A1G9WQ36)
